Pathway: Folate biosynthesis - Yersinia enterocolitica FORC_002
KEGG pathway yef00790
Organism: Yersinia enterocolitica FORC_002 (Prokaryotes > Bacteria > Enterobacteria > Yersinia)
Projected from a reference pathway through KEGG orthologs, so not all of it need apply to this organism.
Class: Metabolism > Metabolism of cofactors and vitamins

[Tetrahydrofolate biosynthesis, GTP => THF (module M00126, complete in this genome)]
1) GTP => Formamidopyrimidine nucleoside triphosphate. GTP + H2O <=> Formamidopyrimidine nucleoside triphosphate (R00428, EC 3.5.4.16). Catalysed by GTP cyclohydrolase IA: FORC2_2798.
2) Formamidopyrimidine nucleoside triphosphate => 2,5-Diaminopyrimidine nucleoside triphosphate. Formamidopyrimidine nucleoside triphosphate + H2O <=> 2,5-Diaminopyrimidine nucleoside triphosphate + Formate (R05046, EC 3.5.4.16). Catalysed by GTP cyclohydrolase IA: FORC2_2798.
3) 2,5-Diaminopyrimidine nucleoside triphosphate <=> 2,5-Diamino-6-(5'-triphosphoryl-3',4'-trihydroxy-2'-oxopentyl)-amino-4-oxopyrimidine (R05048, EC 3.5.4.16). Catalysed by GTP cyclohydrolase IA: FORC2_2798.
4) 2,5-Diamino-6-(5'-triphosphoryl-3',4'-trihydroxy-2'-oxopentyl)-amino-4-oxopyrimidine => 7,8-Dihydroneopterin 3'-triphosphate. 7,8-Dihydroneopterin 3'-triphosphate + H2O <=> 2,5-Diamino-6-(5'-triphosphoryl-3',4'-trihydroxy-2'-oxopentyl)-amino-4-oxopyrimidine (R04639, EC 3.5.4.16). Catalysed by GTP cyclohydrolase IA: FORC2_2798.
5) 7,8-Dihydroneopterin 3'-triphosphate => Dihydroneopterin phosphate. 7,8-Dihydroneopterin 3'-triphosphate + H2O <=> Dihydroneopterin phosphate + Diphosphate (R04638, EC 3.6.1.67). Catalysed by dihydroneopterin triphosphate diphosphatase: FORC2_1866.
6) Dihydroneopterin phosphate => 7,8-Dihydroneopterin. Reaction R04621. No gene is listed for this step.
Alternative to steps 5-6: 7,8-Dihydroneopterin 3'-triphosphate => 7,8-Dihydroneopterin. 7,8-Dihydroneopterin 3'-triphosphate + 3 H2O <=> 7,8-Dihydroneopterin + 3 Orthophosphate (R04620, EC 3.1.3.1). Catalysed by alkaline phosphatase: FORC2_2089.
7) 7,8-Dihydroneopterin => 6-(Hydroxymethyl)-7,8-dihydropterin. 7,8-Dihydroneopterin <=> Glycolaldehyde + 6-(Hydroxymethyl)-7,8-dihydropterin (R03504, EC 4.1.2.25). Catalysed by 7,8-dihydroneopterin aldolase/epimerase/oxygenase: FORC2_0575.
8) 6-(Hydroxymethyl)-7,8-dihydropterin => 6-Hydroxymethyl-7,8-dihydropterin diphosphate. ATP + 6-(Hydroxymethyl)-7,8-dihydropterin <=> AMP + 6-Hydroxymethyl-7,8-dihydropterin diphosphate (R03503, EC 2.7.6.3). Catalysed by 2-amino-4-hydroxy-6-hydroxymethyldihydropteridine diphosphokinase: FORC2_3376.
9) From the product of step 7: 6-(Hydroxymethyl)-7,8-dihydropterin => Dihydropteroate. 6-(Hydroxymethyl)-7,8-dihydropterin + 4-Aminobenzoate <=> Dihydropteroate + H2O (R03066, EC 2.5.1.15). Catalysed by dihydropteroate synthase: FORC2_3657.
10) From the product of step 8: 6-Hydroxymethyl-7,8-dihydropterin diphosphate => Dihydropteroate. 6-Hydroxymethyl-7,8-dihydropterin diphosphate + 4-Aminobenzoate <=> Diphosphate + Dihydropteroate (R03067, EC 2.5.1.15). Catalysed by dihydropteroate synthase: FORC2_3657.
11) Dihydropteroate => Dihydrofolate. ATP + Dihydropteroate + L-Glutamate <=> ADP + Orthophosphate + Dihydrofolate (R02237, EC 6.3.2.12, 6.3.2.17). Catalysed by dihydrofolate synthase / folylpolyglutamate synthase: FORC2_1362.
12) Dihydrofolate <=> Tetrahydrofolate. Tetrahydrofolate + NAD+ <=> Dihydrofolate + NADH + H+ (R00936, EC 1.5.1.3). Catalysed by dihydrofolate reductase: FORC2_3470. Alternatively: Tetrahydrofolate + NADP+ <=> Dihydrofolate + NADPH + H+ (R00939, EC 1.5.1.3). Catalysed by dihydrofolate reductase: FORC2_3470.

[PreQ1 biosynthesis, GTP => 7-Aminomethyl-7-deazaguanine (module M00988, complete in this genome)]
1) GTP => Formamidopyrimidine nucleoside triphosphate. Reaction R00428 (FORC2_2798), as in step 1 of module M00126.
2) Formamidopyrimidine nucleoside triphosphate => 2,5-Diaminopyrimidine nucleoside triphosphate. Reaction R05046 (FORC2_2798), as in step 2 of module M00126.
3) 2,5-Diaminopyrimidine nucleoside triphosphate => 2,5-Diamino-6-(5'-triphosphoryl-3',4'-trihydroxy-2'-oxopentyl)-amino-4-oxopyrimidine. Reaction R05048 (FORC2_2798), as in step 3 of module M00126.
4) 2,5-Diamino-6-(5'-triphosphoryl-3',4'-trihydroxy-2'-oxopentyl)-amino-4-oxopyrimidine => 7,8-Dihydroneopterin 3'-triphosphate. Reaction R04639 (FORC2_2798), as in step 4 of module M00126.
5) 7,8-Dihydroneopterin 3'-triphosphate => 6-Carboxy-5,6,7,8-tetrahydropterin. 7,8-Dihydroneopterin 3'-triphosphate + H2O <=> 6-Carboxy-5,6,7,8-tetrahydropterin + Acetaldehyde + Triphosphate (R09959, EC 4.1.2.50). Catalysed by 6-pyruvoyltetrahydropterin/6-carboxytetrahydropterin synthase: FORC2_3346.
6) 6-Carboxy-5,6,7,8-tetrahydropterin => 7-Carboxy-7-carbaguanine. 6-Carboxy-5,6,7,8-tetrahydropterin <=> 7-Carboxy-7-carbaguanine + Ammonia (R10002, EC 4.3.99.3). Catalysed by 7-carboxy-7-deazaguanine synthase: FORC2_3347.
7) 7-Carboxy-7-carbaguanine => 7-Cyano-7-carbaguanine. 2 ATP + Ammonia + 7-Carboxy-7-carbaguanine <=> 2 AMP + 2 Diphosphate + 7-Cyano-7-carbaguanine (R09978, EC 6.3.4.20). Catalysed by 7-cyano-7-deazaguanine synthase: FORC2_3090.
8) 7-Cyano-7-carbaguanine => 7-Aminomethyl-7-carbaguanine. 7-Aminomethyl-7-carbaguanine + 2 NADP+ <=> 7-Cyano-7-carbaguanine + 2 NADPH + 2 H+ (R07605, EC 1.7.1.13). Catalysed by 7-cyano-7-deazaguanine reductase: FORC2_0856.

[Molybdenum cofactor biosynthesis, GTP => molybdenum cofactor (module M00880, complete in this genome)]
1) GTP => (8S)-3',8-Cyclo-7,8-dihydroguanosine 5'-triphosphate. GTP + S-Adenosyl-L-methionine + Reduced acceptor <=> (8S)-3',8-Cyclo-7,8-dihydroguanosine 5'-triphosphate + 5'-Deoxyadenosine + L-Methionine + Acceptor (R09394, EC 4.1.99.22). Catalysed by GTP 3',8-cyclase: FORC2_2879.
2) (8S)-3',8-Cyclo-7,8-dihydroguanosine 5'-triphosphate => Precursor Z. (8S)-3',8-Cyclo-7,8-dihydroguanosine 5'-triphosphate + H2O <=> Precursor Z + Diphosphate (R11372, EC 4.6.1.17). Catalysed by cyclic pyranopterin monophosphate synthase: FORC2_2878.
3) Precursor Z => Molybdopterin. Precursor Z + 2 Thiocarboxy-[sulfur-carrier protein] <=> Molybdopterin + 2 Sulfur-carrier protein (R09395, EC 2.8.1.12). Catalysed by molybdopterin synthase catalytic subunit: FORC2_2876.
4) Molybdopterin => Adenylated molybdopterin. ATP + Molybdopterin <=> Diphosphate + Adenylated molybdopterin (R09726, EC 2.7.7.75). Catalysed by molybdopterin adenylyltransferase: FORC2_3490.
5) Adenylated molybdopterin => Molybdoenzyme molybdenum cofactor. Adenylated molybdopterin + Molybdate <=> Molybdoenzyme molybdenum cofactor + AMP + H2O (R09735, EC 2.10.1.1). Catalysed by molybdopterin molybdotransferase: FORC2_2809.

[Further reactions]
GTP => 2,5-Diamino-6-(5-phospho-D-ribosylamino)pyrimidin-4(3H)-one. GTP + 4 H2O <=> Formate + 2,5-Diamino-6-(5-phospho-D-ribosylamino)pyrimidin-4(3H)-one + 2 Orthophosphate (R00425, EC 3.5.4.25). Catalysed by GTP cyclohydrolase II: FORC2_1988.
7,8-Dihydroneopterin 3'-triphosphate => 6-Pyruvoyltetrahydropterin. 7,8-Dihydroneopterin 3'-triphosphate <=> 6-Pyruvoyltetrahydropterin + Triphosphate (R04286, EC 4.2.3.12). Catalysed by 6-pyruvoyltetrahydropterin/6-carboxytetrahydropterin synthase: FORC2_3346.
7,8-Dihydroneopterin => 7,8-Dihydroxanthopterin. 7,8-Dihydroneopterin + Oxygen <=> 7,8-Dihydroxanthopterin + Formate + Glycolaldehyde (R11037, EC 1.13.11.81). Catalysed by 7,8-dihydroneopterin aldolase/epimerase/oxygenase: FORC2_0575.
7,8-Dihydroneopterin <=> 7,8-Dihydromonapterin (R11073, EC 5.1.99.8). Catalysed by 7,8-dihydroneopterin aldolase/epimerase/oxygenase: FORC2_0575.
4-(beta-D-Ribofuranosyl)aniline 5'-phosphate + 6-Hydroxymethyl-7,8-dihydropterin diphosphate => N-[(7,8-Dihydropterin-6-yl)methyl]-4-(beta-D-ribofuranosyl)aniline 5'-phosphate. 6-Hydroxymethyl-7,8-dihydropterin diphosphate + 4-(beta-D-Ribofuranosyl)aniline 5'-phosphate <=> N-[(7,8-Dihydropterin-6-yl)methyl]-4-(beta-D-ribofuranosyl)aniline 5'-phosphate + Diphosphate (R10339, EC 2.5.1.105). Catalysed by 7,8-dihydropterin-6-yl-methyl-4-(beta-D-ribofuranosyl)aminobenzene 5'-phosphate synthase: FORC2_4042.
Dihydrofolate <=> Folate. Dihydrofolate + NAD+ <=> Folate + NADH + H+ (R02235, EC 1.5.1.3). Catalysed by dihydrofolate reductase: FORC2_3470.
Folate => Tetrahydrofolate. Tetrahydrofolate + 2 NAD+ <=> Folate + 2 NADH + 2 H+ (R00937, EC 1.5.1.3). Catalysed by dihydrofolate reductase: FORC2_3470.
Tetrahydrofolate <=> THF-L-glutamate. ATP + Tetrahydrofolate + L-Glutamate <=> ADP + Orthophosphate + THF-L-glutamate (R00942, EC 6.3.2.17). Catalysed by dihydrofolate synthase / folylpolyglutamate synthase: FORC2_1362.
Folate => Tetrahydrofolate. Tetrahydrofolate + 2 NADP+ <=> Folate + 2 NADPH + 2 H+ (R00940, EC 1.5.1.3). Catalysed by dihydrofolate reductase: FORC2_3470.
Dihydrofolate <=> Folate. Dihydrofolate + NADP+ <=> Folate + NADPH + H+ (R02236, EC 1.5.1.3). Catalysed by dihydrofolate reductase: FORC2_3470.
7,8-Dihydrobiopterin => Tetrahydrobiopterin. Tetrahydrobiopterin + NADP+ <=> 7,8-Dihydrobiopterin + NADPH + H+ (R11765, EC 1.5.1.3). Catalysed by dihydrofolate reductase: FORC2_3470.
Molybdoenzyme molybdenum cofactor => Guanylyl molybdenum cofactor. Molybdoenzyme molybdenum cofactor + GTP <=> Guanylyl molybdenum cofactor + Diphosphate (R11581, EC 2.7.7.77). Catalysed by molybdenum cofactor guanylyltransferase: FORC2_4077.
Chorismate => 4-Amino-4-deoxychorismate. Chorismate + L-Glutamine <=> 4-Amino-4-deoxychorismate + L-Glutamate (R01716, EC 2.6.1.85). Catalysed by para-aminobenzoate synthetase component II: FORC2_0236; para-aminobenzoate synthetase component I: FORC2_1772.
4-Amino-4-deoxychorismate => 4-Aminobenzoate. 4-Amino-4-deoxychorismate <=> 4-Aminobenzoate + Pyruvate (R05553, EC 4.1.3.38). Catalysed by 4-amino-4-deoxychorismate lyase: FORC2_1670.
THF-polyglutamate <=> THF-polyglutamate. ATP + THF-polyglutamate(n) + L-Glutamate <=> ADP + Orthophosphate + THF-polyglutamate(n+1) (R04241, EC 6.3.2.17). Catalysed by dihydrofolate synthase / folylpolyglutamate synthase: FORC2_1362.

[Compounds on the reference map, across all species]
GTP; Tetrahydrofolate; 5-Phospho-alpha-D-ribose 1-diphosphate; 4-Hydroxybenzoate; Chorismate; Glycolaldehyde; Dihydrobiopterin; Tetrahydrobiopterin; Dihydrofolate; Folate; 4-Aminobenzoate; Sepiapterin; Dihydropteroate; 5,6,7,8-Tetrahydromethanopterin; 6-(Hydroxymethyl)-7,8-dihydropterin; 2,5-Diamino-6-(5-phospho-D-ribosylamino)pyrimidin-4(3H)-one; Pyrimidodiazepine; 7,8-Dihydrobiopterin; THF-polyglutamate; 6-Pyruvoyltetrahydropterin; 6-Lactoyl-5,6,7,8-tetrahydropterin; 6-Hydroxymethyl-7,8-dihydropterin diphosphate; 7,8-Dihydroneopterin; 7,8-Dihydroneopterin 3'-triphosphate; Formamidopyrimidine nucleoside triphosphate; 2,5-Diaminopyrimidine nucleoside triphosphate; Molybdopterin; Dihydroneopterin phosphate; Neopterin; 7,8-Dihydromethanopterin; 2,5-Diamino-6-(5'-triphosphoryl-3',4'-trihydroxy-2'-oxopentyl)-amino-4-oxopyrimidine; Biopterin; THF-L-glutamate; 4-Amino-4-deoxychorismate; 4a-Hydroxytetrahydrobiopterin; 7-Cyano-7-carbaguanine; 7-Aminomethyl-7-carbaguanine; Molybdoenzyme molybdenum cofactor; Precursor Z; Tetrahydrosarcinapterin; Adenylated molybdopterin; Guanylyl molybdenum cofactor; 6-Carboxy-5,6,7,8-tetrahydropterin; 7-Carboxy-7-carbaguanine; L-threo-Tetrahydrobiopterin; 4-(beta-D-Ribofuranosyl)aniline 5'-phosphate; N-[(7,8-Dihydropterin-6-yl)methyl]-4-(beta-D-ribofuranosyl)aniline 5'-phosphate; 7,8-Dihydroneopterin 2'-phosphate; 7,8-Dihydroneopterin 2',3'-cyclic phosphate; 5,6,7,8-Tetrahydromonapterin; 7,8-Dihydromonapterin; 7,8-Dihydroxanthopterin; 7,8-Dihydromonapterin 3'-triphosphate; 4-(beta-D-Ribofuranosyl)phenol 5'-phosphate; (8S)-3',8-Cyclo-7,8-dihydroguanosine 5'-triphosphate; Cytidylyl molybdenum cofactor; Thio-molybdenum cofactor; 6-(1'-Hydroxy-2'-oxopropyl)-tetrahydropterin

[Modules complete in this genome]
Tetrahydrofolate biosynthesis, GTP => THF (M00126)
Molybdenum cofactor biosynthesis, GTP => molybdenum cofactor (M00880)
PreQ1 biosynthesis, GTP => 7-Aminomethyl-7-deazaguanine (M00988)

[Related pathways]
Purine metabolism; Benzoate degradation; Phenylalanine, tyrosine and tryptophan biosynthesis; One carbon pool by folate; Methane metabolism
